One subsystem of Path2Models BMID000000142311, a genome-scale metabolic model of Francisella noatunensis subsp. orientalis (strain Toba 04): 23 reactions and 23 genes.
The model assigns no subsystems; reactions are grouped by the KEGG pathway of their KEGG reaction, so a group may be only a fragment of its pathway. Arrows are two-way because the pipeline did not curate directions.

1. L-serine hydro-lyase (adding homocysteine; L-cystathionine-forming), EC 4.2.1.22
   H2O + L-cystathionine dizwitterion ⇌ homocysteine zwitterion + L-serine  (intracellular)
   Genes: OOM_0454

2. O-phospho-L-serine phosphohydrolase, EC 3.1.3.2, 3.1.3.26, 3.1.3.3, 3.1.3.8
   H2O + O-phospho-L-serine ⇌ L-serine + phosphate  (intracellular)
   Genes: OOM_1269

3. 5,10-Methylenetetrahydrofolate:glycine hydroxymethyltransferase, EC 2.1.2.1
   (6R)-5,10-methylenetetrahydrofolate + H2O + glycine ⇌ L-serine + (6S)-5,6,7,8-tetrahydrofolate  (intracellular)
   Genes: OOM_1564 or OOM_1069

4. L-serine ammonia-lyase, EC 4.2.1.13, 4.3.1.15, 4.3.1.17, 4.3.1.19
   NH4(+) + pyruvate ⇌ L-serine  (intracellular)
   Genes: OOM_1278

5. CDP-diacylglycerol:L-serine 3-phosphatidyltransferase, EC 2.7.8.8
   H(+) + CMP + 3-sn-phosphatidyl-L-serine ⇌ a CDP-diacylglycerol + L-serine  (intracellular)
   Genes: OOM_0333

6. L-serine hydro-lyase [adding 1-C-(indol-3-yl)glycerol 3-phosphate; L-tryptophan and glyceraldehyde-3-phosphate-forming], EC 4.2.1.20
   H2O + D-glyceraldehyde 3-phosphate + L-tryptophan zwitterion ⇌ L-serine + (1S,2R)-1-C-(indol-3-yl)glycerol 3-phosphate(2-)  (intracellular)
   Genes: OOM_1790 or OOM_1791

7. L-serine hydro-lyase (adding hydrogen sulfide, L-cysteine-forming), EC 4.2.1.22, 4.4.1.1
   H2O + L-cysteine zwitterion ⇌ H(+) + L-serine + hydrogen sulfide  (intracellular)
   Genes: OOM_0454

8. L-Serine:glyoxylate aminotransferase, EC 2.6.1.45
   L-serine + glyoxylate ⇌ glycine + 3-hydroxypyruvate  (intracellular)
   Genes: OOM_1564

9. Acetyl-CoA:glycine C-acetyltransferase, EC 2.3.1.29, 2.3.1.37
   H(+) + CoA + L-2-amino-3-oxobutanoate ⇌ acetyl-CoA(4-) + glycine  (intracellular)
   Genes: OOM_1201

10. glycine:lipoylprotein oxidoreductase (decarboxylating and acceptor-aminomethylating), EC 1.4.4.2
   CO(2) + S(8)-aminomethyldihydrolipoylprotein ⇌ glycine + lipoylprotein  (intracellular)
   Genes: OOM_1071 or OOM_1072

11. dihydrolipoylprotein:NAD+ oxidoreductase, EC 1.8.1.4
   H(+) + NADH(2-) + lipoylprotein ⇌ dihydrolipoylprotein + NAD(+)  (intracellular)
   Genes: OOM_0733

12. S-aminomethyldihydrolipoylprotein:(6S)-tetrahydrofolate aminomethyltransferase (ammonia-forming), EC 2.1.2.10
   NH4(+) + dihydrolipoylprotein + (6R)-5,10-methylenetetrahydrofolate ⇌ (6S)-5,6,7,8-tetrahydrofolate + S(8)-aminomethyldihydrolipoylprotein  (intracellular)
   Genes: OOM_1069 or OOM_1564

13. 3-Phospho-D-glycerate:NAD+ 2-oxidoreductase, EC 1.1.1.95
   H(+) + NADH(2-) + 3-phospho-hydroxypyruvate ⇌ 3-phospho-D-glycerate + NAD(+)  (intracellular)
   Genes: OOM_1573

14. 2-Phospho-D-glycerate 2,3-phosphomutase, EC 5.4.2.1, 5.4.2.4
   3-phospho-D-glycerate ⇌ 2-phospho-D-glycerate  (intracellular)
   Genes: OOM_1236

15. L-threonine:NAD+ oxidoreductase, EC 1.1.1.103
   2 H(+) + NADH(2-) + L-2-amino-3-oxobutanoate ⇌ L-threonine zwitterion + NAD(+)  (intracellular)
   Genes: OOM_1200

16. L-Homoserine:NAD+ oxidoreductase, EC 1.1.1.3
   H(+) + NADH(2-) + L-aspartate 4-semialdehyde ⇌ L-homoserine zwitterion + NAD(+)  (intracellular)
   Genes: OOM_1094

17. ATP:L-homoserine O-phosphotransferase, EC 2.7.1.39
   H(+) + O-phosphonato-L-homoserine(2-) + ADP ⇌ ATP + L-homoserine zwitterion  (intracellular)
   Genes: OOM_1095

18. L-homoserine:NADP+ oxidoreductase, EC 1.1.1.3
   H(+) + L-aspartate 4-semialdehyde + NADPH ⇌ L-homoserine zwitterion + NADP(+)  (intracellular)
   Genes: OOM_1094

19. L-Aspartate-4-semialdehyde:NADP+ oxidoreductase (phosphorylating), EC 1.2.1.11
   H(+) + 4-phosphonato-L-aspartic acid(2-) + NADPH ⇌ L-aspartate 4-semialdehyde + NADP(+) + phosphate  (intracellular)
   Genes: OOM_1093

20. O-phospho-L-homoserine phosphate-lyase (adding water;L-threonine-forming), EC 4.2.3.1, 4.2.99.2
   O-phosphonato-L-homoserine(2-) + H2O ⇌ L-threonine zwitterion + phosphate  (intracellular)
   Genes: OOM_1096 or OOM_1334

21. ATP:L-aspartate 4-phosphotransferase, EC 2.7.2.4
   ATP + L-aspartate(1-) ⇌ 4-phosphonato-L-aspartic acid(2-) + ADP  (intracellular)
   Genes: OOM_1094 or OOM_1781

22. 3-Phosphoserine:2-oxoglutarate aminotransferase, EC 2.6.1.52
   2-oxoglutarate + O-phospho-L-serine ⇌ 3-phospho-hydroxypyruvate + L-glutamate  (intracellular)
   Genes: OOM_1442

23. L-2,4-diaminobutanoate carboxy-lyase, EC 4.1.1.86
   H(+) + L-2,4-diazaniumylbutyrate ⇌ CO(2) + propane-1,3-diamine  (intracellular)
   Genes: OOM_0523

Subsystem: Glycine, serine and threonine metabolism